EMBL GEMs Kibdelosporangium aridum DSM 43828: Other Amino Acid Metabolism
Organism: Kibdelosporangium aridum DSM 43828
3 reactions and 6 genes.
The model file names no subsystems; reactions are grouped by the subsystem or pathway that their identifiers have in BiGG, VMH, KEGG or MetaCyc, so a group may be only a fragment of its pathway.

1. Amidase, EC 3.5.1.4
   H2O + Acetamide -> Acetate + Ammonium  (cytosol)
   Genes: WP_084432920.1

2. Choline dehydrogenase, EC 1.1.1.1
   Choline + Nicotinamide adenine dinucleotide -> Betaine aldehyde + H+ + Nicotinamide adenine dinucleotide - reduced  (cytosol)
   Genes: WP_084424901.1 or WP_084426925.1 or WP_084427280.1

3. D amino acid oxidase, EC 1.4.3.3
   D-Alanine + H2O + O2 -> Hydrogen peroxide + Ammonium + Pyruvate  (cytosol)
   Genes: WP_084424134.1 or WP_084433128.1